# Sulfur relay system - Blattabacterium sp. BPLAN (Periplaneta americana)
KEGG pathway bpi04122
Organism: Blattabacterium sp. BPLAN (Periplaneta americana) (Prokaryotes > Bacteria > Bacteroidota > Blattabacterium)
The steps and any description are KEGG's general ones. This genome's genes are matched to them by orthology.
Class: Genetic Information Processing > Folding, sorting and degradation

Ubiquitin and ubiquitin-like proteins (Ubls) are signalling messengers that control many cellular functions, such as cell proliferation, apoptosis, and DNA repair. It is suggested that Ub-protein modification evolved from prokaryotic sulfurtransfer systems. Molybdenum cofactor (Moco) and thiamin are sulfur-containing cofactors whose biosynthesis includes a key sulfur transfer step that uses unique sulfur carrier proteins, MoaD and ThiS. Ubiquitin, MoaD, and ThiS are all structurally related proteins whose C-termini are activated through adenylation by homologous E1-like enzymes. s2T biosynthesis may share similar chemistry with Moco and thiamin synthesis. In Saccharomyces cerevisiae, Urm1 and Uba4 function as part of a ubl protein conjugation system, though they have sequence homology to bacterial sulfur-transfer enzymes and the ability to function in sulfur transfer.

[Genes]
  iscS (BPLAN_483): cysteine desulfurase [K04487; EC 2.8.1.7]
  BPLAN_082: tRNA(5-methylaminomethyl-2-thiouridylate)-methyltransferase [K00566; EC 2.8.1.13]
